Organism: Candidatus Odinarchaeum yellowstonii, genome GCA_001940665.2 (Asgardarchaeota); 3 of 7 orthologous groups of one pathway present.

- SsuD, Pyrimidine monooxygenase RutA (COG2141; EC 1.14.99.46): OdinLCB4_002000 (WEU40721.1, 352 aa), OdinLCB4_004205 (WEU39695.1, 332 aa), OdinLCB4_004210 (WEU39696.1, 292 aa)
  (1) uracil + FMNH2 + NADH + O2 = (Z)-3-ureidoacrylate + FMN + NAD(+) + H2O + H(+). (2) thymine + FMNH2 + NADH + O2 = (Z)-2-methylureidoacrylate + FMN + NAD(+) + H2O + H(+)
- NfnB, Malonic semialdehyde reductase (COG0778; EC 1.1.1.298): OdinLCB4_005310 (WEU39888.1, 176 aa), OdinLCB4_006585 (WEU40132.1, 207 aa), OdinLCB4_007730 (WEU40347.1, 170 aa)
  3-hydroxypropanoate + NADP(+) = 3-oxopropanoate + NADPH + H(+)
- RutF, NADH-flavin reductase (COG1853; EC 1.5.1.42): OdinLCB4_002975 (WEU40892.1, 195 aa)
  FMNH2 + NAD(+) = FMN + NADH + 2 H(+)
Not found in this genome: PncA (COG1335), RidA (COG0251), YdfG (COG4221), UraA (COG2233)

Pathway or system: Pyrimidine degradation.
